Protein translocation > nucleus > nucleocytoplasmic transport > nuclear pore complex (NPC) > nuclear basket > nucleoporin (NUP1/NUP136)
Marchantia polymorpha, MapMan bin assignment (PLAZA 5.0)

Identifier: 23.5.1.1.5.3
Parent bin: Protein translocation > nucleus > nucleocytoplasmic transport > nuclear pore complex (NPC) > nuclear basket

Genes assigned to this bin (1):
- Mapoly0006s0069
